GDP-alpha-D-mannose biosynthesis in Camellia sinensis var. sinensis

Class: Nucleotide-sugar biosynthesis. Proteins placed by automatic annotation (unreviewed entries).

Sub-pathway: alpha-D-mannose 1-phosphate from D-fructose 6-phosphate
Step 1 of 2: mannose-6-phosphate isomerase (EC 5.3.1.8). Genes: TEA_028287 (A0A4S4ETH9), TEA_011665 (A0A4S4F4I6)
  D-mannose 6-phosphate = D-fructose 6-phosphate [RHEA:12356]
Step 2 of 2: phosphomannomutase (EC 5.4.2.8). Genes: TEA_013806 (A0A4S4DGF6), TEA_022942 (A0A4S4DL00), TEA_001834 (A0A4S4DQS1), TEA_002094 (A0A4S4E4D8), TEA_011084 (A0A4S4EI00), TEA_028227 (A0A4V3WLF6)
  alpha-D-mannose 1-phosphate = D-mannose 6-phosphate [RHEA:11140]

Not placed at a step:
Other members. Genes: TEA_021053 (A0A4S4E6Z9), TEA_016057 (A0A4S4EDG0), TEA_004926 (A0A4S4EII0)
